Pathway: Pyruvate metabolism - Hydrogenibacillus sp. N12
KEGG pathway hyi00620
Organism: Hydrogenibacillus sp. N12 (Prokaryotes > Bacteria > Bacilli > Hydrogenibacillus)
Derived from the reference map by orthology, which does not show that the pathway is active here.
Class: Metabolism > Carbohydrate metabolism

Pyruvate oxidation, pyruvate => acetyl-CoA (module M00307, complete in this genome)
1) Pyruvate + Thiamin diphosphate => 2-(alpha-Hydroxyethyl)thiamine diphosphate. Pyruvate + Thiamin diphosphate <=> 2-(alpha-Hydroxyethyl)thiamine diphosphate + CO2 (R00014, EC 1.2.4.1). Catalysed by pyruvate dehydrogenase E1 component subunit alpha: pdhA (K2M58_03445), pdhA (K2M58_06300); pyruvate dehydrogenase E1 component subunit beta: K2M58_03450, K2M58_06295.
2) 2-(alpha-Hydroxyethyl)thiamine diphosphate + Enzyme N6-(lipoyl)lysine <=> [Dihydrolipoyllysine-residue acetyltransferase] S-acetyldihydrolipoyllysine + Thiamin diphosphate (R03270, EC 1.2.4.1). Catalysed by pyruvate dehydrogenase E1 component subunit alpha: pdhA; pyruvate dehydrogenase E1 component subunit beta: K2M58_03450, K2M58_06295.
3) [Dihydrolipoyllysine-residue acetyltransferase] S-acetyldihydrolipoyllysine <=> Acetyl-CoA + Enzyme N6-(dihydrolipoyl)lysine. Acetyl-CoA + Enzyme N6-(dihydrolipoyl)lysine <=> CoA + [Dihydrolipoyllysine-residue acetyltransferase] S-acetyldihydrolipoyllysine (R02569, EC 2.3.1.12). Catalysed by pyruvate dehydrogenase E2 component (dihydrolipoyllysine-residue acetyltransferase): K2M58_03455, K2M58_06290.
* Alternative to steps 1-3: Pyruvate => Acetyl-CoA. Pyruvate + CoA + NAD+ <=> Acetyl-CoA + CO2 + NADH + H+ (R00209, EC 1.2.1.104). Catalysed by pyruvate dehydrogenase E1 component subunit alpha: pdhA; pyruvate dehydrogenase E1 component subunit beta: K2M58_03450, K2M58_06295; dihydrolipoyl dehydrogenase: lpdA (K2M58_03460), lpdA (K2M58_06205), lpdA (K2M58_06580); pyruvate dehydrogenase E2 component (dihydrolipoyllysine-residue acetyltransferase): K2M58_03455, K2M58_06290. Alternatively: 2 Reduced ferredoxin + Acetyl-CoA + CO2 + 2 H+ <=> 2 Oxidized ferredoxin + Pyruvate + CoA (R01196, EC 1.2.7.11). Catalysed by 2-oxoglutarate/2-oxoacid ferredoxin oxidoreductase subunit alpha: K2M58_04260, K2M58_11440; 2-oxoglutarate/2-oxoacid ferredoxin oxidoreductase subunit beta: K2M58_04265, K2M58_11435.
4) Enzyme N6-(dihydrolipoyl)lysine <=> Enzyme N6-(lipoyl)lysine. Enzyme N6-(dihydrolipoyl)lysine + NAD+ <=> Enzyme N6-(lipoyl)lysine + NADH + H+ (R07618, EC 1.8.1.4). Catalysed by dihydrolipoyl dehydrogenase: lpdA.

Further reactions
* Pyruvate <=> Phosphoenolpyruvate. ATP + Pyruvate + Orthophosphate <=> AMP + Phosphoenolpyruvate + Diphosphate (R00206, EC 2.7.9.1). Catalysed by pyruvate, orthophosphate dikinase: ppdK (K2M58_07770).
* Oxaloacetate <=> (S)-Malate. (S)-Malate + NAD+ <=> Oxaloacetate + NADH + H+ (R00342, EC 1.1.1.37). Catalysed by malate dehydrogenase: mdh (K2M58_10240).
* Phosphoenolpyruvate => Pyruvate. ATP + Pyruvate <=> ADP + Phosphoenolpyruvate (R00200, EC 2.7.1.40). Catalysed by pyruvate kinase: pyk (K2M58_10260).
* Acetyl phosphate => Acetate. Acetyl phosphate + H2O <=> Acetate + Orthophosphate (R00317, EC 3.6.1.7). Catalysed by acylphosphatase: K2M58_05680.
* Acetate <=> Acetyl adenylate. ATP + Acetate <=> Diphosphate + Acetyl adenylate (R00316, EC 6.2.1.1). Catalysed by acetyl-CoA synthetase: K2M58_07200, K2M58_07245, acs (K2M58_08705), K2M58_08710, K2M58_09660, K2M58_10510.
* Acetyl adenylate <=> Acetyl-CoA. Acetyl adenylate + CoA <=> AMP + Acetyl-CoA (R00236, EC 6.2.1.1). Catalysed by acetyl-CoA synthetase: K2M58_07200, K2M58_07245, acs, K2M58_08710, K2M58_09660, K2M58_10510.
* Acetyl-CoA => Acetoacetyl-CoA. 2 Acetyl-CoA <=> CoA + Acetoacetyl-CoA (R00238, EC 2.3.1.9). Catalysed by acetyl-CoA C-acetyltransferase: K2M58_07190, K2M58_12205.
* Acetyl-CoA => (S)-Malate. (S)-Malate + CoA <=> Acetyl-CoA + H2O + Glyoxylate (R00472, EC 2.3.3.9). Catalysed by malate synthase: aceB (K2M58_09825).
* (S)-Malate <=> Pyruvate. (S)-Malate + NAD+ <=> Pyruvate + CO2 + NADH + H+ (R00214, EC 1.1.1.38). Catalysed by malate dehydrogenase (oxaloacetate-decarboxylating): K2M58_10280.
* Pyruvate => Oxaloacetate. ATP + Pyruvate + HCO3- <=> ADP + Orthophosphate + Oxaloacetate (R00344, EC 6.4.1.1). Catalysed by pyruvate carboxylase: K2M58_04400.
* Acetate <=> Acetyl-CoA. Succinyl-CoA + Acetate <=> Acetyl-CoA + Succinate (R10343, EC 2.8.3.18). Catalysed by succinyl-CoA:acetate CoA-transferase: K2M58_01410.
* Acetyl-CoA => Malonyl-CoA. ATP + Acetyl-CoA + HCO3- <=> ADP + Orthophosphate + Malonyl-CoA (R00742, EC 6.4.1.2). Catalysed by acetyl-CoA carboxylase, biotin carboxylase subunit: accC (K2M58_06680), K2M58_07255; acetyl-CoA carboxylase carboxyl transferase subunit alpha: K2M58_10270; acetyl-CoA carboxylase carboxyl transferase subunit beta: accD (K2M58_10275); acetyl-CoA carboxylase biotin carboxyl carrier protein: accB (K2M58_06685), K2M58_07250.
* Acetyl-CoA => alpha-Isopropylmalate. alpha-Isopropylmalate + CoA <=> Acetyl-CoA + 3-Methyl-2-oxobutanoic acid + H2O (R01213, EC 2.3.3.13). Catalysed by 2-isopropylmalate synthase: K2M58_07570.
* (R)-Lactate => Pyruvate. (R)-Lactate + 2 Ferricytochrome c <=> Pyruvate + 2 Ferrocytochrome c + 2 H+ (R00197, EC 1.1.2.4). Catalysed by D-lactate dehydrogenase (cytochrome): K2M58_09900.
* Phosphoenolpyruvate => Pyruvate. Nucleoside triphosphate + Pyruvate <=> NDP + Phosphoenolpyruvate (R02320, EC 2.7.1.40). Catalysed by pyruvate kinase: pyk.
* (S)-Malate <=> Fumarate. (S)-Malate <=> Fumarate + H2O (R01082, EC 4.2.1.2). Catalysed by fumarate hydratase, class II: fumC (K2M58_01990).
* Acetaldehyde <=> Acetyl-CoA. Acetaldehyde + CoA + NAD+ <=> Acetyl-CoA + NADH + H+ (R00228, EC 1.2.1.10). Catalysed by acetaldehyde dehydrogenase: K2M58_04695, K2M58_09715.
* Acetaldehyde <=> Acetate. Acetaldehyde + NAD+ + H2O <=> Acetate + NADH + H+ (R00710, EC 1.2.1.3). Catalysed by aldehyde dehydrogenase (NAD+): K2M58_06285.
* Ethanol <=> Acetaldehyde. Ethanol + NAD+ <=> Acetaldehyde + NADH + H+ (R00754, EC 1.1.1.1). Catalysed by alcohol dehydrogenase, propanol-preferring: K2M58_04670.
* (R)-S-Lactoylglutathione => (R)-Lactate. (R)-S-Lactoylglutathione + H2O <=> Glutathione + (R)-Lactate (R01736, EC 3.1.2.6). Catalysed by hydroxyacylglutathione hydrolase: K2M58_02010.

Compounds on the reference map, across all species
Pyruvate; Acetyl-CoA; Acetate; Oxaloacetate; Succinate; Formate; Thiamin diphosphate; Phosphoenolpyruvate; Malonyl-CoA; Acetaldehyde; Fumarate; (S)-Malate; (S)-Lactate; Acetyl phosphate; (R)-Lactate; Acetoacetyl-CoA; (S)-Lactaldehyde; Ethanol; Methylglyoxal; (R)-Lactaldehyde; (R)-2-Hydroxybutane-1,2,4-tricarboxylate; (R)-2-Ethylmalate; alpha-Isopropylmalate; Acetylenedicarboxylate; (R)-S-Lactoylglutathione; 2-Hydroxyethylenedicarboxylate; 2-(alpha-Hydroxyethyl)thiamine diphosphate; Acetyl adenylate; 2-Propylmalate; Enzyme N6-(lipoyl)lysine; Enzyme N6-(dihydrolipoyl)lysine; [Dihydrolipoyllysine-residue acetyltransferase] S-acetyldihydrolipoyllysine

Modules complete in this genome
* Pyruvate oxidation, pyruvate => acetyl-CoA (M00307)

Related pathways
* Glycolysis / Gluconeogenesis; Citrate cycle (TCA cycle); Fatty acid biosynthesis; Alanine, aspartate and glutamate metabolism; Glycine, serine and threonine metabolism; Valine, leucine and isoleucine biosynthesis; Lysine biosynthesis; Glyoxylate and dicarboxylate metabolism; Propanoate metabolism; Butanoate metabolism; Nicotinate and nicotinamide metabolism
